Organism: Eragrostis curvula
Source: MapMan bin assignment (PLAZA 5.0)

Genes assigned to this bin (2):
- EJB05_17560
- EJB05_17540

MapMan bin: Coenzyme metabolism > phylloquinone biosynthesis > 1,4-dihydroxy-2-naphthoyl-CoA synthase (MenB/DHNS)
Identifier: 7.14.5
Parent bin: Coenzyme metabolism > phylloquinone biosynthesis
